Organism: Pisum sativum
Source: MapMan bin assignment (PLAZA 5.0)

Genes assigned to this bin (1):
- Psat7g018560

MapMan bin: Vesicle trafficking > post-Golgi trafficking > clathrin coated vesicle (CCV) machinery > AP-4 vacuole cargo adaptor complex > small subunit sigma (AP4S)
Identifier: 22.3.1.5.4
Parent bin: Vesicle trafficking > post-Golgi trafficking > clathrin coated vesicle (CCV) machinery > AP-4 vacuole cargo adaptor complex
